Ubiquinone biosynthesis in Psychrosphaera saromensis

Class: Cofactor biosynthesis. Proteins placed by automatic annotation (unreviewed entries).

Member: 4-hydroxybenzoate polyprenyltransferase (EC 2.5.1.39). Genes: ubiA (BTO11_03515, A0A2S7US88)
  all-trans-octaprenyl diphosphate + 4-hydroxybenzoate = 4-hydroxy-3-(all-trans-octaprenyl)benzoate + diphosphate [RHEA:27782]
Member: 2-methoxy-6-polyprenyl-1,4-benzoquinol methylase (EC 2.1.1.201); demethylmenaquinone methyltransferase (EC 2.1.1.163). Genes: ubiE (BTO11_03845, A0A2S7UUB1)
  a 2-methoxy-6-(all-trans-polyprenyl)benzene-1,4-diol + S-adenosyl-L-methionine = a 5-methoxy-2-methyl-3-(all-trans-polyprenyl)benzene-1,4-diol + S-adenosyl-L-homocysteine + H(+) [RHEA:28286]
  a 2-demethylmenaquinol + S-adenosyl-L-methionine = a menaquinol + S-adenosyl-L-homocysteine + H(+) [RHEA:42640]
Member: 4-hydroxy-3-polyprenylbenzoate decarboxylase (EC 4.1.1.98). Genes: ubiD (BTO11_02435, A0A2S7USX9)
  a 4-hydroxy-3-(all-trans-polyprenyl)benzoate + H(+) = a 2-(all-trans-polyprenyl)phenol + CO2 [RHEA:41680]
Member: 3-demethylubiquinol 3-O-methyltransferase (EC 2.1.1.64); 2-polyprenyl-6-hydroxyphenol methylase (EC 2.1.1.222). Genes: ubiG (BTO11_11640, A0A2S7UYB3)
  a 3-demethylubiquinol + S-adenosyl-L-methionine = a ubiquinol + S-adenosyl-L-homocysteine + H(+) [RHEA:44380]
  a 3-(all-trans-polyprenyl)benzene-1,2-diol + S-adenosyl-L-methionine = a 2-methoxy-6-(all-trans-polyprenyl)phenol + S-adenosyl-L-homocysteine + H(+) [RHEA:31411]
Other members. Genes: ubiB (BTO11_03835, A0A2S7USZ9), ubiK (BTO11_04615, A0A2S7UTE1), ubiJ (BTO11_03840, A0A2S7UUB8), BTO11_12820 (A0A2S7UWW7), BTO11_13310 (A0A2S7UXN0)
